Cysteine biosynthesis in Muriicola soli MMS17-SY002

Genome GCF_004139715.1 (Bacteroidota); 5 of 8 orthologous groups present.

- CysN, Sulfate adenylyltransferase large subunit (COG2895; EC 2.7.7.4): EQY75_RS04525 (WP_129603260.1, 418 aa)
- CysC, Adenylylsulfate kinase (COG0529; EC 2.7.1.25): EQY75_RS04535 (WP_129603264.1, 200 aa)
- CysH, Phosphoadenylyl sulfate (PAPS) reductase (COG0175; EC 1.8.4.8): EQY75_RS01750 (WP_129602318.1, 208 aa), EQY75_RS04530 (WP_129603262.1, 301 aa)
- CysE, Serine acetyltransferase (COG1045; EC 2.3.1.30): EQY75_RS06435 (WP_129603988.1, 265 aa)
- CysK, Cysteine synthase (COG0031; EC 2.5.1.47): EQY75_RS06440 (WP_129603991.1, 294 aa), EQY75_RS06935 (WP_129604218.1, 346 aa), EQY75_RS09860 (WP_129605461.1, 326 aa)
Not found in this genome: MET3 (COG2046), CysJ (COG0369), CysI (COG0155)
